# MAPK signaling pathway - fly - Eptesicus fuscus (big brown bat)
KEGG pathway efus04013
Organism: Eptesicus fuscus (big brown bat) (Eukaryotes > Animals > Mammals > Chiroptera)
Derived from the reference map by orthology, which does not show that the pathway is active here.
Class: Environmental Information Processing > Signal transduction

Interactions and regulation (reference wiring, genes placed by orthology):
* Key: -> activation, -| inhibition, => induced expression, =| repressed expression, --- binding, -+- dissociation, ..> indirect effect, -/- lost interaction, ... state change.
* EGFR -> SHC1
* SHC1 -> SOS2/SOS1
* SOS2/SOS1 -> KRAS
* KRAS -> BRAF
* BRAF --- YWHAZ group (YWHAZ, YWHAB, YWHAQ, 103299031 [YWHAB_Q_Z])
* BRAF phosphorylates MAP2K1
* MAP2K1 phosphorylates MAPK1/MAPK3
* MAPK1/MAPK3 -| CIC; TLE7 group (TLE7, TLE1, TLE2, TLE6, TLE3, 103286511 [GRO]); ETV6/ETV7 (phosphorylation)
* MAPK1/MAPK3 phosphorylates ETS1
* ETS1 => PROX1
* TLE7 group =| NR2E1
* CIC =| NR2E1
* ETV6/ETV7 =| PROX1
* RASA1 -| KRAS
* ROS1 -> GRB2; PTPN11
* GRB2 -> SOS2/SOS1
* PTPN11 -> GRB2
* SPRY2 -| GRB2
* SPRY2 -> RASA3
* RASA3 -| KRAS
* PPP2CB/103286718 [PPP2C] dephosphorylates KSR2 and BRAF
* KSR2 --- YWHAZ group
* CNKSR2 -> BRAF
* CNKSR2 --- SAMD12/SAMD10
* IPO7 -> MAPK1/MAPK3
* XPO1 -| ETV6/ETV7
* SIAH1/103299113 [SIAH1]/129150784 [SIAH1] --- TBL1XR1/TBL1X/103304554 [TBL1]
* SIAH1/103299113 [SIAH1]/129150784 [SIAH1] -> UBE2D2 group (UBE2D2, UBE2D1, UBE2D3, UBE2D4, 103292923 [UBE2D], 114232853 [UBE2D])
* FRK phosphorylates DOK2
* SRC phosphorylates DOK2
* TEC phosphorylates DOK2
* RREB1 -| JUN
* JUN => BMP4; PFN3 group (PFN3, PFN1, PFN2, PFN4); DUSP10
* DUSP10 -| MAPK10/MAPK8/MAPK9 (dephosphorylation)
* MAPK10/MAPK8/MAPK9 phosphorylates JUN
* MAPK10/MAPK8/MAPK9 -| ETV6/ETV7 (phosphorylation)
* ETV6/ETV7 =| BMP4; PFN3 group; DUSP10
* RAC1 -> TNIK; MAP3K9
* TNIK phosphorylates MAP3K9 and MAP3K7
* TNIK --- TRAF6
* TRAF6 --- MAP3K7
* MAP3K7 phosphorylates MAP2K7 and MAP2K4
* MAP2K4 phosphorylates MAPK10/MAPK8/MAPK9
* MAP2K7 phosphorylates MAPK10/MAPK8/MAPK9
* MAP3K9 phosphorylates MAP2K7
* PPM1B -| MAP3K9; MAP3K7 (dephosphorylation)
* STRN3/STRN4/STRN --- MAPK10/MAPK8/MAPK9; MAP2K7; JUN
* CYLD -> TRAF6
* TAB2 --- TRAF6; MAP3K7
* MAP3K4 phosphorylates MAP2K3
* MAP2K3 phosphorylates MAPK14 group (MAPK14, MAPK13, MAPK12, MAPK11)
* MAPK14 group phosphorylates ATF2 and MEF2A
* MAPK14 group => TBX2 (indirect effect)
* ATF2 => DUOX2/DUOX1
* MEF2A => SOD2
* MAP3K5 phosphorylates MAP2K3
* MAP3K7 phosphorylates MAP2K3
* MAP3K9 phosphorylates MAP2K3
* BMP4 -> BMPR1B
* BMPR1B ..> MAPK14 group

Genes:
* ETS1 (103286926): protein C-ets-1 isoform X1 [K02678]
* SOS2 (103283761): son of sevenless homolog 2 isoform X1 [K03099]
* SOS1 (103305666): son of sevenless homolog 1 [K03099]
* TRAF6 (103290874): TNF receptor-associated factor 6 [K03175; EC 2.3.2.27]
* ETV6 (103285091): ETS translocation variant 6/7 [K03211]
* ETV7 (103295574): ETS translocation variant 6/7 [K03211]
* RASA1 (103305361): ras GTPase-activating protein 1 isoform X2 [K04352]
* EGFR (103294241): epidermal growth factor receptor [K04361; EC 2.7.10.1]
* GRB2 (103298291): growth factor receptor-bound protein 2 isoform X1 [K04364]
* BRAF (103294085): serine/threonine-protein kinase B-raf isoform X2 [K04365; EC 2.7.11.1]
* MAP2K1 (103283794): dual specificity mitogen-activated protein kinase kinase 1 isoform X2 [K04368; EC 2.7.12.2]
* MAPK1 (103287001): mitogen-activated protein kinase 1 isoform X1 [K04371; EC 2.7.11.24]
* MAPK3 (103296283): mitogen-activated protein kinase 3 [K04371; EC 2.7.11.24]
* 103286718: serine/threonine-protein phosphatase 2A catalytic subunit alpha isoform isoform X1 [K04382; EC 3.1.3.16]
* PPP2CB (103290347): serine/threonine-protein phosphatase 2A catalytic subunit beta isoform isoform X1 [K04382; EC 3.1.3.16]
* RAC1 (103299146): ras-related C3 botulinum toxin substrate 1 isoform X1 [K04392]
* TAB2 (103302357): TGF-beta-activated kinase 1 and MAP3K7-binding protein 2 isoform X1 [K04404]
* MAP3K9 (103283614): mitogen-activated protein kinase kinase kinase 9 isoform X2 [K04417; EC 2.7.11.25]
* MAP3K5 (103305290): mitogen-activated protein kinase kinase kinase 5 isoform X2 [K04426; EC 2.7.11.25]
* MAP3K7 (103293777): mitogen-activated protein kinase kinase kinase 7 isoform X2 [K04427; EC 2.7.11.25]
* MAP3K4 (103299827): mitogen-activated protein kinase kinase kinase 4 isoform X1 [K04428; EC 2.7.11.25]
* MAP2K4 (103296845): dual specificity mitogen-activated protein kinase kinase 4 isoform X1 [K04430; EC 2.7.12.2]
* MAP2K7 (103295027): dual specificity mitogen-activated protein kinase kinase 7 isoform X7 [K04431; EC 2.7.12.2]
* MAP2K3 (103303990): dual specificity mitogen-activated protein kinase kinase 3 isoform X2 [K04432; EC 2.7.12.2]
* MAPK10 (103287875): mitogen-activated protein kinase 10 isoform X1 [K04440; EC 2.7.11.24]
* MAPK8 (103292821): mitogen-activated protein kinase 8 isoform X1 [K04440; EC 2.7.11.24]
* MAPK9 (103301660): mitogen-activated protein kinase 9 isoform X2 [K04440; EC 2.7.11.24]
* MAPK14 (103295508): mitogen-activated protein kinase 14 isoform X3 [K04441; EC 2.7.11.24]
* MAPK13 (103295577): mitogen-activated protein kinase 13 [K04441; EC 2.7.11.24]
* MAPK12 (103298650): mitogen-activated protein kinase 12 [K04441; EC 2.7.11.24]
* MAPK11 (103298707): mitogen-activated protein kinase 11 isoform X1 [K04441; EC 2.7.11.24]
* JUN (103284067): transcription factor Jun [K04448]
* ATF2 (103283488): cyclic AMP-dependent transcription factor ATF-2 [K04450]
* PPM1B (114230272): protein phosphatase 1B isoform X1 [K04461; EC 3.1.3.16]
* TLE7 (103284844): transducin-like enhancer protein 7 [K04497]
* TLE1 (103286510): transducin-like enhancer protein 1 isoform X3 [K04497]
* 103286511: transducin-like enhancer protein 4 isoform X1 [K04497]
* TLE2 (103294256): transducin-like enhancer protein 2 [K04497]
* TLE6 (103294257): transducin-like enhancer protein 6 [K04497]
* TLE3 (103294946): transducin-like enhancer protein 3 isoform X2 [K04497]
* SIAH1 (103295867): E3 ubiquitin-protein ligase SIAH1 isoform X1 [K04506; EC 2.3.2.27]
* 103299113: E3 ubiquitin-protein ligase Siah1-like [K04506; EC 2.3.2.27]
* 129150784: LOW QUALITY PROTEIN: E3 ubiquitin-protein ligase SIAH1-like [K04506; EC 2.3.2.27]
* TBL1XR1 (103286744): F-box-like/WD repeat-containing protein TBL1XR1 isoform X1 [K04508]
* TBL1X (103304181): F-box-like/WD repeat-containing protein TBL1X [K04508]
* 103304554: F-box-like/WD repeat-containing protein TBL1X [K04508]
* SOD2 (103297955): superoxide dismutase [Mn], mitochondrial [K04564; EC 1.15.1.1]
* BMP4 (103283730): bone morphogenetic protein 4 isoform X1 [K04662]
* ROS1 (103283653): proto-oncogene tyrosine-protein kinase ROS [K05088; EC 2.7.10.1]
* SRC (103293309): proto-oncogene tyrosine-protein kinase Src [K05704; EC 2.7.10.2]
* PFN3 (103287355): profilin-3 [K05759]
* PFN1 (103299860): profilin-1 [K05759]
* PFN2 (103302962): profilin-2 isoform X1 [K05759]
* PFN4 (103305459): profilin-4 isoform X1 [K05759]
* SHC1 (103298913): SHC-transforming protein 1 isoform X1 [K06279]
* UBE2D2 (103286104): ubiquitin-conjugating enzyme E2 D2 isoform X1 [K06689; EC 2.3.2.23]
* UBE2D1 (103289554): ubiquitin-conjugating enzyme E2 D1 isoform X2 [K06689; EC 2.3.2.23]
* 103292923: ubiquitin-conjugating enzyme E2 D3-like [K06689; EC 2.3.2.23]
* UBE2D3 (103299784): ubiquitin-conjugating enzyme E2 D3 isoform X4 [K06689; EC 2.3.2.23]
* UBE2D4 (103303611): ubiquitin-conjugating enzyme E2 D4 [K06689; EC 2.3.2.23]
* 114232853: ubiquitin-conjugating enzyme E2 2-like [K06689; EC 2.3.2.23]
* PTPN11 (103287068): tyrosine-protein phosphatase non-receptor type 11 isoform X1 [K07293; EC 3.1.3.48]
* TEC (103284947): tyrosine-protein kinase Tec [K07364; EC 2.7.10.2]
* KRAS (103285154): GTPase KRas isoform X1 [K07827]
* NR2E1 (103299441): nuclear receptor subfamily 2 group E member 1 [K08545]
* CYLD (103295891): ubiquitin carboxyl-terminal hydrolase CYLD isoform X1 [K08601; EC 3.4.19.12]
* TNIK (103286734): TRAF2 and NCK-interacting protein kinase [K08840; EC 2.7.11.1]
* FRK (103303491): tyrosine-protein kinase FRK [K08892; EC 2.7.10.2]
* MEF2A (103301945): myocyte-specific enhancer factor 2A isoform X2 [K09260]
* TBX2 (103293185): T-box protein 2 [K10176]
* RASA3 (103288206): ras GTPase-activating protein 3 [K12380]
* DUOX2 (103287540): dual oxidase 2 isoform X1 [K13411; EC 1.6.3.1, 1.11.1.-]
* DUOX1 (103287541): dual oxidase 1 [K13411; EC 1.6.3.1, 1.11.1.-]
* BMPR1B (103287841): bone morphogenetic protein receptor type-1B [K13578; EC 2.7.11.30]
* XPO1 (103305373): exportin-1 [K14290]
* YWHAZ (103292308): 14-3-3 protein zeta/delta isoform X1 [K16197]
* 103299031: 14-3-3 protein beta/theta/zeta [K16197]
* YWHAB (103301717): 14-3-3 protein beta/alpha [K16197]
* YWHAQ (103305598): 14-3-3 protein theta isoform X2 [K16197]
* SPRY2 (103288336): protein sprouty homolog 2 [K17383]
* CNKSR2 (103297819): connector enhancer of kinase suppressor of ras 2 isoform X1 [K17536]
* STRN3 (103296343): striatin-3 [K17608]
* STRN4 (103297799): striatin-4 isoform X1 [K17608]
* STRN (103305470): striatin isoform X2 [K17608]
* KSR2 (103287085): kinase suppressor of Ras 2 [K18529; EC 2.7.11.1]
* RREB1 (103298107): ras-responsive element-binding protein 1 [K20210]
* PROX1 (103290044): prospero homeobox 1 [K20211]
* DUSP10 (103293460): dual specificity protein phosphatase 10 [K20216; EC 3.1.3.16, 3.1.3.48]
* IPO7 (103294633): importin-7 isoform X1 [K20223]
* CIC (103303209): capicua transcriptional repressor [K20225]
* DOK2 (103295145): docking protein 2 isoform X1 [K20234]
* SAMD12 (103287718): sterile alpha motif domain-containing protein 10/12 [K28209]
* SAMD10 (103300264): sterile alpha motif domain-containing protein 10/12 [K28209]
